Organism: Coffea canephora
Source: MapMan bin assignment (PLAZA 5.0)

ATPase component (1):
Cc02_g24760

MapMan bin: Chromatin organisation > nucleosome remodeling > ALC1 chromatin remodeling complex
Identifier: 12.4.5
Parent bin: Chromatin organisation > nucleosome remodeling
Child terms with annotated genes: Chromatin organisation > nucleosome remodeling > ALC1 chromatin remodeling complex > ATPase component ALC1 (1)
